EMBL GEMs Fangia hongkongensis FSC776 DSM 21703: genome-scale metabolic model of Fangia hongkongensis FSC776 DSM 21703
Built automatically with CarveMe from the RefSeq genome (Machado et al. 2018, PMID 30192979).

The model has 1422 reactions, 1082 metabolites and 593 genes. Metabolites by compartment: cytosol 764, periplasm 187, extracellular space 131.
The model file names no subsystems; reactions are grouped by the subsystem or pathway that their identifiers have in BiGG, VMH, KEGG or MetaCyc, so a group may be only a fragment of its pathway.

Subsystems (reactions, genes):
- Exchange and demand reactions: 133, 0
- Transport, Inner Membrane: 129, 53
- Glycerophospholipid metabolism: 116, 12
- Cell Envelope Biosynthesis: 116, 35
- Cofactor and Prosthetic Group Biosynthesis: 116, 95
- Nucleotide Salvage Pathway: 76, 40
- Transport, Outer Membrane Porin: 66, 3
- Alternate Carbon Metabolism: 59, 44
- Membrane Lipid Metabolism: 54, 19
- Transport: 40, 39
- Lipopolysaccharide Biosynthesis / Recycling: 38, 27
- Transport, extracellular: 35, 21
- Murein Recycling: 28, 17
- Inorganic Ion Transport and Metabolism: 23, 26
- Transport, Outer Membrane: 22, 7
- Purine and Pyrimidine Biosynthesis: 22, 22
- Arginine and proline metabolism: 21, 18
- Methionine Metabolism: 19, 10
- Tyrosine, Tryptophan, and Phenylalanine Metabolism: 19, 21
- Glycolysis / Gluconeogenesis: 17, 19
- Lysine metabolism: 16, 9
- Oxidative Phosphorylation: 16, 20
- Histidine metabolism: 14, 14
- Cysteine Metabolism: 13, 12
- Threonine and Lysine Metabolism: 12, 14
- Citric Acid Cycle: 11, 16
- Pentose phosphate pathway: 11, 9
- Murein Biosynthesis: 11, 5
- Reactions with no subsystem: 10, 8
- Valine, leucine, and isoleucine metabolism: 9, 7
- Pyruvate metabolism: 9, 10
- Glycine and Serine Metabolism: 9, 10
- Folate Metabolism: 8, 6
- Glutamate metabolism: 7, 8
- Tyrosine metabolism: 6, 6
- Alanine and Aspartate Metabolism: 6, 8
- Fatty Acid Metabolism: 6, 1
- Anaplerotic Reactions: 5, 7
- NAD Metabolism: 5, 3
- 4 hydroxyphenylacetate catabolism: 4, 2
- Amino acids and related molecules: 4, 2
- Lipids: 3, 1
- TCA cycle: 3, 2
- Methylglyoxal Metabolism: 3, 2
- Valine, leucine and isoleucine degradation: 3, 2
- Glycine, serine, alanine, and threonine metabolism: 3, 2
- Fatty Acid Degradation: 2, 2
- Butanoate metabolism: 2, 2
- Amino Acid Metabolism: 2, 3
- Nitrogen metabolism: 2, 1
- Starch and sucrose metabolism: 2, 2
- Aromatic Compound degradation: 2, 0
- Nucleotides: 2, 1
- cyanophycin metabolism: 2, 2
- Pyrimidine metabolism: 2, 2
- Riboflavin metabolism: 2, 2
- Fatty acid activation: 2, 1
- Energy Metabolism: 2, 1
- Putative Transporters: 2, 2
- Respiratory chain: 2, 2
- Vitamins and Cofactor Biosynthesis: 2, 2
- Biomass and maintenance functions: 2, 3
- Gluconeogenesis: 2, 1
- Respiration: 2, 1
- Carbohydrate Metabolism: 1, 1
- Coenzymes and prosthetic groups: 1, 1
- IMP Biosynthesis: 1, 2
- Glycerolipid metabolism: 1, 1
- Purine metabolism: 1, 0
- Alternate Carbon and Nitrogen source, Amines and Polyamines Metabolism: 1, 1
- Lysine biosynthesis: 1, 1
- Tetrahydrobiopterin: 1, 0
- Pyrimidine catabolism: 1, 1
- Phosphate and sulfur: 1, 0
- Membrane bioenergetics: 1, 1
- Carbohydrates and related molecules: 1, 0
- Central Metabolism: 1, 1
- Glycine, serine and threonine metabolism: 1, 2
- One carbon pool by folate: 1, 0
- Calvin cycle/Pentose phosphate pathway: 1, 0
- Nucleotide Metabolism: 1, 1
- Polyprenyl Metabolism: 1, 1
- Inositol phosphate metabolism: 1, 1
- Sulfur metabolism: 1, 0
- Other: 1, 0
- Nitrite metabolism: 1, 1
- Aromatic Acid Breakdown: 1, 1
- Homogentisate Pathway: 1, 1
- Raffinose Metabolism: 1, 1
- Alternate Carbon source: 1, 1
- Glyoxylate and dicarboxylate metabolism: 1, 0
- SUC transport: 1, 0
- Cofactor and Prosthetic Group Metabolism: 1, 2
- Nucleotide interconversion: 1, 0

Biomass reaction Biomass reaction: 0.000215957 10-Formyltetrahydrofolate + 0.497466 L-Alanine + 0.000215957 S-Adenosyl-L-methionine + 0.286451 L-Arginine + 0.233442 L-Asparagine + 0.233442 L-Aspartate + 52.4155 ATP + 0.00504062 Calcium + 0.00504062 Chloride + 0.000557809 Coenzyme A + 9.68419e-05 Co2+ + 0.129292 CTP + 0.000686609 Cu2+ + 0.0886878 L-Cysteine + 0.0253397 DATP + 0.0261638 DCTP + 0.0261638 DGTP + 0.0253397 DTTP + 0.000215957 Flavin adenine dinucleotide oxidized + 0.00650293 Fe2+ + 0.00756142 Fe3+ + 0.254849 L-Glutamine + 0.254849 L-Glutamate + 0.59329 Glycine + 0.208303 GTP + 47.0666 H2O + 0.0917461 L-Histidine + 0.281354 L-Isoleucine + 0.189029 Potassium + 0.436303 L-Leucine + 0.332324 L-Lysine + 0.148832 L-Methionine + 0.00840103 Magnesium + 0.000215957 5,10-Methylenetetrahydrofolate + 0.000669178 Mn2+ + 9.68419e-05 Menaquinol 8 + 0.00177318 Nicotinamide adenine dinucleotide + 0.000432883 Nicotinamide adenine dinucleotide phosphate + 0.179414 L-Phenylalanine + 0.214074 L-Proline + 0.000215957 Pyridoxal 5'-phosphate + 0.000215957 Riboflavin + 0.208977 L-Serine + 0.004201 Sulfate + 0.000215957 5,6,7,8-Tetrahydrofolate + 0.000215957 Thiamine diphosphate + 0.245675 L-Threonine + 0.0550478 L-Tryptophan + 0.133541 L-Tyrosine + 0.0968419 Undecaprenyl-diphospho-N-acetylmuramoyl-(N-acetylglucosamine)-L-ala-D-glu-meso-2,6-diaminopimeloyl-D-ala-D-ala + 0.139553 UTP + 0.409798 L-Valine + 0.000330231 Zinc => 52.2462 ADP + 52.2462 H+ + 52.242 Phosphate + 0.749462 Diphosphate